DNA replication in Urechidicola croceus

Class: Genetic information processing. Proteins placed by automatic annotation (unreviewed entries).

Member: ribonucleoside-diphosphate reductase (EC 1.17.4.1). Genes: LPB138_10140 (A0A1D8P8Z6)
  a 2'-deoxyribonucleoside 5'-diphosphate + [thioredoxin]-disulfide + H2O = a ribonucleoside 5'-diphosphate + [thioredoxin]-dithiol [RHEA:23252]
Other members. Genes: LPB138_10145 (A0A1D8P8V2)
